Organism: Mycoavidus cysteinexigens. Proteins placed by automatic annotation (unreviewed entries).

Other members. Genes: cobD (MCB1EB_0835, A0A2Z6EUA4)

Pathway: adenosylcobalamin biosynthesis (cofactor biosynthesis) in Mycoavidus cysteinexigens.
